Organism: Dioscorea dumetorum
Source: MapMan bin assignment (PLAZA 5.0)

UDP-dependent glycosyl transferase (6):
DDU407G0136, DDU407G0208, DDU407G0316, DDU407G0324, DDU407G0696, DDU914G0175

Dehydrogenase (13):
DDU093G0014, DDU096G0025, DDU099G0001, DDU256G0642, DDU292G0031, DDU440G0153, DDU469G0316, DDU521G0219, DDU524G0047, DDU550G0458, DDU556G0905, DDU615G0020, DDU913G0003

MapMan bin: Phytohormone action > cytokinin > conjugation and degradation
Identifier: 11.4.3
Parent bin: Phytohormone action > cytokinin
Child terms with annotated genes: Phytohormone action > cytokinin > conjugation and degradation > UDP-dependent glycosyl transferase (6); Phytohormone action > cytokinin > conjugation and degradation > cytokinin dehydrogenase (13)
